Vitamins and Cofactor Biosynthesis in Niveispirillum irakense DSM 11586
Subsystem of EMBL GEMs Niveispirillum irakense DSM 11586, a genome-scale metabolic model of Niveispirillum irakense DSM 11586. It holds 6 reactions and 4 genes.
The model file names no subsystems; reactions are grouped by the subsystem or pathway that their identifiers have in BiGG, VMH, KEGG or MetaCyc, so a group may be only a fragment of its pathway.

reaction | equation | compartment | EC | gene rule | PMID
ACPS: Acyl Carrier Protein Synthase | CoA + H2O -> 2 H+ + Pantetheine 4'-phosphate + Adenosine 3',5'-bisphosphate | cytosol | 3.6.1.- | WP_029012413.1 | -
CPPPGOAN2: Oxygen Independent coproporphyrinogen-III oxidase | 2 S-Adenosyl-L-methionine + Coproporphyrinogen III + 2 NADPH + 2 Ferredoxin (oxidized form 4:2) -> 2 CO2 + 2 5'-Deoxyadenosine + 2 H+ + 2 L-Methionine + 2 NADP+ + Protoporphyrinogen IX + 2 Ferredoxin (reduced form 4:2) | cytosol | - | WP_051329981.1 | -
HMPK2: Hydroxymethylpyrimidine kinase (CTP) | 4-Amino-5-hydroxymethyl-2-methylpyrimidine + CTP -> 4-Amino-2-methyl-5-phosphomethylpyrimidine + CDP + H+ | cytosol | - | WP_029014654.1 | -
HMPK3: Hydroxymethylpyrimidine kinase (UTP) | 4-Amino-5-hydroxymethyl-2-methylpyrimidine + UTP -> 4-Amino-2-methyl-5-phosphomethylpyrimidine + H+ + UDP | cytosol | - | WP_029014654.1 | -
HMPK4: Hydroxymethylpyrimidine kinase (GTP) | 4-Amino-5-hydroxymethyl-2-methylpyrimidine + GTP -> 4-Amino-2-methyl-5-phosphomethylpyrimidine + GDP + H+ | cytosol | - | WP_029014654.1 | -
PPNCL: Phosphopantothenate-cysteine ligase | D-4'-Phosphopantothenate + CTP + L-Cysteine -> N-((R)-4-Phosphopantothenoyl)-L-cysteine + CDP + H+ + Phosphate | cytosol | 6.3.2.5 | WP_051329982.1 | -

Genes: WP_029012413.1, WP_051329981.1, WP_029014654.1, WP_051329982.1